One subsystem of EMBL GEMs Sphingomonas laterariae LNB2, a genome-scale metabolic model of Sphingomonas laterariae LNB2: 33 reactions and 30 genes.
The model file names no subsystems; reactions are grouped by the subsystem or pathway that their identifiers have in BiGG, VMH, KEGG or MetaCyc, so a group may be only a fragment of its pathway.

reaction | equation | compartment | EC | gene rule | PMID
Arsenate reductase | Arsenate + 2 Reduced glutathione => Arsenite + Oxidized glutathione + H2O | cytosol | 1.20.4.1 | WP_089218848.1 | -
Calcium / sodium antiporter (1:1) | Calcium [cytosol] + Sodium [periplasm] <=> Sodium [cytosol] + Calcium [periplasm] | several | - | WP_089221279.1 | -
Chloride transport out via proton antiport (2:1) (periplasm) | H+ [cytosol] + 2 Chloride [periplasm] => 2 Chloride [cytosol] + H+ [periplasm] | several | - | WP_089219293.1 | -
Cobalt (Co+2) transport out via proton antiport (periplasm) | Co2+ [cytosol] + H+ [periplasm] => H+ [cytosol] + Co2+ [periplasm] | several | - | WP_089219775.1 or WP_089219845.1 or WP_089221186.1 | -
Cuprous Oxidase (Cu+1) | 4 Cu+ + 4 H+ + O2 => 4 Cu2+ + 2 H2O | periplasm | 1.16.3 | WP_089219034.1 | -
Copper (Cu+2) ABC transporter (periplasm) | ATP [cytosol] + Cu2+ [cytosol] + H2O [cytosol] => ADP [cytosol] + H+ [cytosol] + Phosphate [cytosol] + Cu2+ [periplasm] | several | 3.6.3.4 | WP_089221206.1 | -
FMNH2-dependent monooxygenase | Reduced FMN + Isethionic acid + O2 => FMN + Glycolaldehyde + H+ + H2O + Sulfite | cytosol | 1.14.14.5 | WP_089218889.1 | -
FMNH2-dependent monooxygenase (methanesulfonate) | Reduced FMN + Methanesulfonate + O2 => Formaldehyde + FMN + H+ + H2O + Sulfite | cytosol | 1.14.14.5 | WP_089218889.1 | -
FMNH2-dependent monooxygenase (ethanesulfonate) | Ethanesulfonate + Reduced FMN + O2 => Acetaldehyde + FMN + H+ + H2O + Sulfite | cytosol | - | WP_089218889.1 | -
FMNH2-dependent monooxygenase (butanesulfonate) | Butanesulfonate + Reduced FMN + O2 => Butanal + FMN + H+ + H2O + Sulfite | cytosol | 1.14.14.5 | WP_089218889.1 | -
FMNH2-dependent monooxygenase (sulfoacetate) | Reduced FMN + O2 + Sulfoacetate => FMN + Glyoxylate + H+ + H2O + Sulfite | cytosol | - | WP_089218889.1 | -
Magnesium (Mg+2) ABC transporter (ubtake, periplasm) | ATP [cytosol] + H2O [cytosol] + Magnesium [periplasm] => ADP [cytosol] + H+ [cytosol] + Magnesium [cytosol] + Phosphate [cytosol] | several | 3.6.3.2 | WP_089221277.1 | -
Manganese (Mn+2) transport out via proton antiport (periplasm) | Mn2+ [cytosol] + H+ [periplasm] => H+ [cytosol] + Mn2+ [periplasm] | several | - | WP_089219775.1 or WP_089219845.1 or WP_089221186.1 | -
Molybdate transport via ABC system (periplasm) | ATP [cytosol] + H2O [cytosol] + Molybdate [periplasm] => ADP [cytosol] + H+ [cytosol] + Molybdate [cytosol] + Phosphate [cytosol] | several | 3.6.3.29 | (WP_089218747.1 and WP_089218748.1 and WP_089218749.1) or (WP_089217943.1 and WP_089218020.1 and WP_089218021.1 and WP_089218022.1) | -
Sodium proton antiporter (H:NA is 2) (periplasm) | Sodium [cytosol] + 2 H+ [periplasm] => 2 H+ [cytosol] + Sodium [periplasm] | several | - | WP_089220033.1 | -
Ammonia reversible transport (periplasm) | Ammonium [periplasm] <=> Ammonium [cytosol] | several | - | WP_089219554.1 (can also be spontaneous) | -
Nickle (Ni+2) transport out via proton antiport (periplasm) | Nickel [cytosol] + H+ [periplasm] => H+ [cytosol] + Nickel [periplasm] | several | - | WP_089219775.1 or WP_089219845.1 or WP_089221186.1 | -
O2 transport via diffusion (periplasm) | O2 [periplasm] <=> O2 [cytosol] | several | - | none (spontaneous) | -
Phosphate reversible transport via symport (periplasm) | H+ [periplasm] + Phosphate [periplasm] <=> H+ [cytosol] + Phosphate [cytosol] | several | - | WP_089221060.1 | -
Salmochelin S4 Fe III transport via ABC system periplasm | ATP [cytosol] + H2O [cytosol] + Salmochelin-S4-Fe-III [periplasm] => ADP [cytosol] + H+ [cytosol] + Phosphate [cytosol] + Salmochelin-S4-Fe-III [cytosol] | several | - | - | -
Salmochelin S4 Fe III reduction Fe III unloading | Flavin adenine dinucleotide reduced + 2 Salmochelin-S4-Fe-III => Flavin adenine dinucleotide oxidized + 2 Fe2+ + 2 H+ + 2 Salmochelin-S4 | cytosol | - | - | -
Iron (Fe+2) transport out via proton antiport (periplasm) | Fe2+ [cytosol] + H+ [periplasm] => H+ [cytosol] + Fe2+ [periplasm] | several | - | WP_089219775.1 | -
Iron (II) transport via ABC system (periplasm) | ATP [cytosol] + H2O [cytosol] + Fe2+ [periplasm] => ADP [cytosol] + Fe2+ [cytosol] + H+ [cytosol] + Phosphate [cytosol] | several | - | WP_089217653.1 or WP_089219137.1 or WP_089219191.1 | -
Ferroxidase | 4 Fe2+ + 4 H+ + O2 => 4 Fe3+ + 2 H2O | periplasm | 1.16.3.1 | WP_089219034.1 | -
Salmochelin S4 transport secretion periplasm | H+ [periplasm] + Salmochelin-S4 [periplasm] => H+ [cytosol] + Salmochelin-S4 [extracellular space] | several | - | - | -
Sulfate transport via ABC system (periplasm) | ATP [cytosol] + H2O [cytosol] + Sulfate [periplasm] => ADP [cytosol] + H+ [cytosol] + Phosphate [cytosol] + Sulfate [cytosol] | several | 3.6.3.25 | (WP_089218747.1 and WP_089218748.1 and WP_089218749.1) or (WP_089217943.1 and WP_089218020.1 and WP_089218021.1 and WP_089218022.1) | -
Thiosulfate transport via ABC system (periplasm) | ATP [cytosol] + H2O [cytosol] + Thiosulfate [periplasm] => ADP [cytosol] + H+ [cytosol] + Phosphate [cytosol] + Thiosulfate [cytosol] | several | 3.6.3.25 | WP_089217943.1 and WP_089218020.1 and WP_089218021.1 and WP_089218022.1 | -
Zinc (Zn+2) transport out via proton antiport (periplasm) | Zinc [cytosol] + H+ [periplasm] => H+ [cytosol] + Zinc [periplasm] | several | - | WP_089219775.1 or WP_089219845.1 or WP_089221186.1 | -
Cadmium (Cd+2) transport out via proton antiport (periplasm) | Cadmium [cytosol] + H+ [periplasm] => H+ [cytosol] + Cadmium [periplasm] | several | - | WP_089219775.1 or WP_089219845.1 or WP_089221186.1 | -
Cadmium (+2) transport in via permease (no H+) | Cadmium [periplasm] => Cadmium [cytosol] | several | - | - | -
Potassium ABC transporter (periplasm) | ATP [cytosol] + H2O [cytosol] + Potassium [periplasm] => ADP [cytosol] + H+ [cytosol] + Potassium [cytosol] + Phosphate [cytosol] | several | 3.6.3.12 | WP_089219231.1 and WP_089219232.1 and WP_089219233.1 | -
Potassium transport out via proton antiport (periplasm) | Potassium [cytosol] + H+ [periplasm] => H+ [cytosol] + Potassium [periplasm] | several | - | WP_089217723.1 or WP_089219846.1 | -
Potassium transport in via proton symport (periplasm) | H+ [periplasm] + Potassium [periplasm] => H+ [cytosol] + Potassium [cytosol] | several | - | WP_089217831.1 or WP_089220206.1 | -

Subsystem: Inorganic Ion Transport and Metabolism